Gut microbiome atlas model msp_0675: Methane metabolism
Organism: Sutterella sp. CAG:521 (metagenomic species pangenome msp_0675)
4 reactions.
The model file names no subsystems; reactions are grouped by the subsystem or pathway that their identifiers have in BiGG, VMH, KEGG or MetaCyc, so a group may be only a fragment of its pathway.

1. D-Fructose-1,6-bisphosphate 1-phosphohydrolase (rxn00549), EC 3.1.3.11
   H2O + D-fructose-1,6-bisphosphate → Phosphate + H+ + D-fructose-6-phosphate  (cytosol)

2. D-Fructose-1,6-bisphosphate D-glyceraldehyde-3-phosphate-lyase (rxn00786), EC 4.1.2.13
   D-fructose-1,6-bisphosphate ⇌ Glycerone-phosphate + Glyceraldehyde3-phosphate  (cytosol)

3. rxn07849, EC 1.2.99.5
   H2O + Formylmethanofuran ⇌ Formate + Methanofuran  (cytosol)

4. Formate:NADP+ oxidoreductase (rxn00103), EC 1.2.1.43
   NADP + Formate → NADPH + CO2  (cytosol)